Organism: Leersia perrieri
Source: PlantRegMap
Method: promoter scan with the factor's binding motif, no further support

Genes with the motif in their promoter (460):
LPERR03G28690, LPERR03G14390, LPERR08G10570, LPERR11G07850, LPERR02G09590, LPERR06G23530, LPERR06G06310, LPERR07G20730, LPERR11G17670, LPERR05G11080, LPERR03G03370, LPERR08G06470, LPERR02G04500, LPERR07G00980, LPERR12G05260, LPERR08G01040, LPERR06G03260, LPERR05G21710, LPERR05G04130, LPERR06G12960, LPERR08G19960, LPERR08G19460, LPERR11G04980, LPERR04G05900, LPERR03G19020,
LPERR08G15040, LPERR02G16600, LPERR02G29230, LPERR10G00040, LPERR12G05660, LPERR03G17980, LPERR11G15780, LPERR11G18360, LPERR10G03480, LPERR03G28680, LPERR07G15140, LPERR11G05050, LPERR08G08530, LPERR02G05010, LPERR11G13490, LPERR04G00170, LPERR01G04350, LPERR11G08520, LPERR01G38030, LPERR07G11640, LPERR02G13280, LPERR04G26420, LPERR10G15270, LPERR04G21130, LPERR05G05260,
LPERR04G09530, LPERR03G35260, LPERR08G11490, LPERR02G16420, LPERR03G05320, LPERR01G29050, LPERR02G17250, LPERR02G07820, LPERR11G05350, LPERR03G18740, LPERR01G18160, LPERR07G04730, LPERR07G07080, LPERR08G04420, LPERR03G00740, LPERR04G06430, LPERR10G08940, LPERR08G14820, LPERR04G23510, LPERR06G10100, LPERR04G02750, LPERR10G04170, LPERR12G04080, LPERR06G22210, LPERR11G16300,
LPERR01G33810, LPERR12G17120, LPERR09G07780, LPERR07G07850, LPERR11G15690, LPERR05G16600, LPERR12G11250, LPERR12G16180, LPERR02G02330, LPERR04G20370, LPERR09G15270, LPERR11G03080, LPERR01G29580, LPERR10G13950, LPERR12G06860, LPERR07G11470, LPERR03G02660, LPERR05G15960, LPERR02G04950, LPERR05G07750, LPERR03G17960, LPERR06G00480, EPlLPEG00000000872, LPERR01G18390, LPERR07G19190,
LPERR12G10630, LPERR05G10290, LPERR08G09250, LPERR04G03910, LPERR06G22690, LPERR12G11080, LPERR01G12970, LPERR10G04400, LPERR08G06490, LPERR04G14250, LPERR07G02300, LPERR02G03690, LPERR11G10260, LPERR05G08150, LPERR01G38130, LPERR07G08550, LPERR04G05860, LPERR03G22400, LPERR03G22980, LPERR07G11480, LPERR09G08630, LPERR12G07450, LPERR12G04340, LPERR09G00730, LPERR08G15290,
LPERR12G12730, LPERR06G06580, LPERR11G15820, LPERR06G22220, LPERR02G00350, LPERR07G16740, LPERR06G09400, LPERR10G06600, LPERR10G01410, LPERR06G15400, LPERR08G05370, LPERR01G31730, LPERR01G10660, LPERR09G05310, LPERR03G08790, LPERR01G28290, LPERR05G11380, LPERR02G10190, LPERR03G00930, LPERR08G11560, LPERR06G11850, LPERR11G17330, LPERR05G23590, LPERR06G00880, LPERR07G12440,
LPERR02G31030, LPERR11G18970, LPERR11G16640, LPERR12G12510, LPERR05G01460, LPERR11G15680, LPERR12G01130, LPERR09G11960, LPERR12G02640, LPERR03G27040, LPERR04G05030, LPERR06G22430, LPERR06G22110, LPERR05G00840, LPERR06G16420, LPERR02G07070, LPERR05G19830, LPERR12G09350, LPERR02G20380, LPERR08G10510, LPERR09G16360, EPlLPEG00000001855, LPERR09G10610, LPERR10G15650, LPERR03G03500,
LPERR02G10270, LPERR07G18840, LPERR01G05920, LPERR07G02560, LPERR02G04250, LPERR10G14250, LPERR11G03630, LPERR10G14950, LPERR07G18430, LPERR01G26470, LPERR08G09230, LPERR10G07090, LPERR09G01230, LPERR11G12250, LPERR03G35640, EPlLPEG00000000301, LPERR01G04710, LPERR02G30700, LPERR03G35440, LPERR12G08670, LPERR12G10180, LPERR01G14790, LPERR04G13690, LPERR10G10260, LPERR03G27480,
LPERR06G04140, LPERR01G37000, EPlLPEG00000000304, LPERR09G11790, EPlLPEG00000000850, LPERR07G18420, LPERR04G21310, LPERR07G24190, LPERR11G06280, LPERR01G19240, LPERR05G04730, LPERR07G15650, LPERR02G00470, LPERR04G19360, LPERR01G30870, LPERR04G24130, LPERR11G16270, LPERR07G06330, LPERR07G01120, LPERR12G14860, LPERR12G16980, LPERR05G00790, LPERR01G11660, LPERR02G05510, LPERR05G13650,
LPERR10G13680, LPERR06G20180, LPERR02G31470, LPERR07G05520, LPERR03G35450, LPERR02G07250, LPERR01G39200, LPERR07G03600, LPERR08G18640, LPERR02G02950, LPERR06G00610, EPlLPEG00000001531, LPERR11G10410, LPERR07G22150, LPERR04G15610, LPERR03G17560, LPERR01G10510, LPERR03G33910, LPERR08G05220, LPERR09G16230, LPERR11G13800, LPERR02G15390, EPlLPEG00000000300, LPERR02G08290, LPERR03G27680,
LPERR11G16930, LPERR06G02820, LPERR02G26520, LPERR05G11220, LPERR12G06170, LPERR02G29660, LPERR11G03120, LPERR08G16130, LPERR08G00630, LPERR11G13590, LPERR12G16450, LPERR02G11480, LPERR12G11490, LPERR07G20880, LPERR06G23410, LPERR09G11670, LPERR01G39230, LPERR05G16590, LPERR01G36120, LPERR04G22480, LPERR07G04860, LPERR03G25570, LPERR09G00430, LPERR02G00030, LPERR03G14900,
LPERR06G16630, LPERR06G23160, LPERR11G03440, LPERR03G34270, LPERR07G00800, LPERR11G11280, LPERR12G15770, LPERR07G02270, LPERR11G16500, LPERR09G01890, LPERR05G10580, LPERR04G01610, LPERR08G05790, LPERR03G14330, LPERR09G04580, EPlLPEG00000001402, LPERR11G15400, LPERR08G00670, LPERR05G05790, LPERR12G00800, LPERR09G06510, LPERR03G19000, LPERR02G29250, LPERR12G05540, LPERR11G19430,
LPERR10G14790, LPERR05G03370, LPERR05G15290, LPERR12G13870, LPERR04G26030, LPERR11G00460, LPERR05G17330, LPERR06G13730, LPERR02G07040, LPERR01G11910, LPERR03G26980, LPERR08G00300, LPERR04G10220, LPERR06G03600, LPERR02G04940, LPERR04G23740, LPERR06G01810, LPERR02G19580, LPERR09G15640, LPERR02G11270, LPERR12G01620, LPERR01G40090, LPERR08G09400, LPERR12G00550, LPERR07G04890,
LPERR11G06970, LPERR05G07800, LPERR04G19270, LPERR01G07390, LPERR10G02180, LPERR02G04460, LPERR04G03930, LPERR03G30720, LPERR01G33730, LPERR03G02160, LPERR07G23360, LPERR04G02230, LPERR11G18840, LPERR01G00870, LPERR11G17720, LPERR12G10090, LPERR07G04720, LPERR09G03050, LPERR01G39050, LPERR03G25090, LPERR06G21550, LPERR07G23810, LPERR01G39240, LPERR12G04030, LPERR03G07770,
EPlLPEG00000000294, LPERR03G06790, LPERR07G00370, LPERR04G04450, LPERR02G03280, EPlLPEG00000000733, LPERR03G31540, LPERR10G09700, LPERR08G12950, LPERR06G19200, LPERR12G11500, LPERR11G13030, LPERR11G08250, LPERR03G05880, LPERR07G07410, LPERR12G16120, LPERR07G10800, LPERR03G04730, LPERR12G16570, LPERR11G11500, LPERR10G00990, LPERR05G07580, LPERR01G32950, LPERR04G16880, LPERR01G14810,
LPERR12G13410, LPERR02G26920, LPERR06G11540, LPERR07G23610, LPERR11G17340, LPERR08G04120, LPERR12G07220, LPERR03G03590, LPERR02G02590, EPlLPEG00000000185, LPERR03G14660, LPERR01G40080, LPERR11G13040, LPERR08G08850, EPlLPEG00000001707, LPERR02G04220, LPERR04G07900, LPERR03G31040, LPERR11G12330, LPERR10G07260, LPERR02G11390, LPERR01G30880, LPERR02G30150, LPERR01G37320, LPERR08G11320,
LPERR10G07510, LPERR07G20080, LPERR11G05130, LPERR04G05830, LPERR06G10810, LPERR01G09930, LPERR09G16300, LPERR07G00490, LPERR09G04100, LPERR01G01490, LPERR08G10580, LPERR04G08310, LPERR04G00290, LPERR03G15440, LPERR03G21930, LPERR11G12040, LPERR12G13420, LPERR03G31400, LPERR11G06680, LPERR08G17880, LPERR04G23720, LPERR03G16170, LPERR08G03680, LPERR06G23810, LPERR02G09510,
LPERR03G23000, LPERR01G02730, LPERR11G09790, LPERR11G08890, LPERR04G22700, LPERR11G17470, LPERR09G07790, LPERR05G23200, LPERR03G33800, LPERR08G00880, LPERR01G01460, LPERR09G11660, LPERR01G37310, LPERR11G00290, LPERR03G31550, LPERR02G16050, LPERR01G23090, LPERR08G01050, LPERR12G14000, LPERR06G00590, LPERR01G22120, LPERR03G31100, LPERR03G15880, LPERR05G11390, EPlLPEG00000000296,
LPERR02G28350, LPERR02G00200, LPERR03G28920, LPERR05G02530, LPERR03G29370, LPERR09G11040, LPERR03G05350, LPERR01G19090, EPlLPEG00000000307, LPERR07G03650

Regulon: LPERR11G11070 targets
